Valine, leucine and isoleucine degradation - Flavobacterium sediminilitoris
KEGG pathway fsd00280
Organism: Flavobacterium sediminilitoris (Prokaryotes > Bacteria > Bacteroidota > Flavobacterium)
Derived from the reference map by orthology, which does not show that the pathway is active here.
Class: Metabolism > Amino acid metabolism

[Propanoyl-CoA metabolism, propanoyl-CoA => succinyl-CoA (module M00741, partly present)]
(1) Propanoyl-CoA => (S)-Methylmalonyl-CoA. ATP + Propanoyl-CoA + HCO3- <=> ADP + Orthophosphate + (S)-Methylmalonyl-CoA (R01859, EC 6.4.1.3). Catalysed by propionyl-CoA carboxylase beta subunit: LXD69_17690.
(2) (S)-Methylmalonyl-CoA <=> (R)-Methylmalonyl-CoA. (R)-Methylmalonyl-CoA <=> (S)-Methylmalonyl-CoA (R02765, EC 5.1.99.1). Catalysed by methylmalonyl-CoA/ethylmalonyl-CoA epimerase: mce (LXD69_04125).
(3) (R)-Methylmalonyl-CoA <=> Succinyl-CoA (R00833, EC 5.4.99.2). Catalysed by methylmalonyl-CoA mutase: scpA (LXD69_09535), LXD69_09540.

[Further reactions]
- L-Leucine <=> 4-Methyl-2-oxopentanoate. L-Leucine + 2-Oxoglutarate <=> 4-Methyl-2-oxopentanoate + L-Glutamate (R01090, EC 2.6.1.42). Catalysed by branched-chain amino acid aminotransferase: LXD69_09000, LXD69_09695, LXD69_12830.
- 4-Methyl-2-oxopentanoate + Thiamin diphosphate => 3-Methyl-1-hydroxybutyl-ThPP. 4-Methyl-2-oxopentanoate + Thiamin diphosphate <=> 3-Methyl-1-hydroxybutyl-ThPP + CO2 (R07601, EC 1.2.4.4). Catalysed by 2-oxoisovalerate dehydrogenase E1 component: LXD69_15260.
- 3-Methyl-1-hydroxybutyl-ThPP + Enzyme N6-(lipoyl)lysine <=> [Dihydrolipoyllysine-residue (2-methylpropanoyl)transferase] S-(3-methylbutanoyl)dihydrolipoyllysine + Thiamin diphosphate (R07602, EC 1.2.4.4). Catalysed by 2-oxoisovalerate dehydrogenase E1 component: LXD69_15260.
- Enzyme N6-(dihydrolipoyl)lysine => Enzyme N6-(lipoyl)lysine. Enzyme N6-(dihydrolipoyl)lysine + NAD+ <=> Enzyme N6-(lipoyl)lysine + NADH + H+ (R07618, EC 1.8.1.4). Catalysed by dihydrolipoyl dehydrogenase: lpdA (LXD69_01280), lpdA (LXD69_13460).
- 3-Methylcrotonyl-CoA => 3-Methylglutaconyl-CoA. ATP + 3-Methylcrotonyl-CoA + HCO3- <=> ADP + Orthophosphate + 3-Methylglutaconyl-CoA (R04138, EC 6.4.1.4). Catalysed by 3-methylcrotonyl-CoA carboxylase beta subunit: LXD69_11485.
- (S)-3-Hydroxy-3-methylglutaryl-CoA => Acetoacetate. (S)-3-Hydroxy-3-methylglutaryl-CoA <=> Acetyl-CoA + Acetoacetate (R01360, EC 4.1.3.4). Catalysed by hydroxymethylglutaryl-CoA lyase: LXD69_14190.
- L-Leucine <=> 4-Methyl-2-oxopentanoate. L-Leucine + H2O + NAD+ <=> 4-Methyl-2-oxopentanoate + Ammonia + NADH + H+ (R01088, EC 1.4.1.9). Catalysed by leucine dehydrogenase: LXD69_01190.
- 3-Methyl-2-oxobutanoic acid + Thiamin diphosphate => 2-Methyl-1-hydroxypropyl-ThPP. 3-Methyl-2-oxobutanoic acid + Thiamin diphosphate <=> 2-Methyl-1-hydroxypropyl-ThPP + CO2 (R07599, EC 1.2.4.4). Catalysed by 2-oxoisovalerate dehydrogenase E1 component: LXD69_15260.
- 2-Methyl-1-hydroxypropyl-ThPP + Enzyme N6-(lipoyl)lysine <=> [Dihydrolipoyllysine-residue (2-methylpropanoyl)transferase] S-(2-methylpropanoyl)dihydrolipoyllysine + Thiamin diphosphate (R07600, EC 1.2.4.4). Catalysed by 2-oxoisovalerate dehydrogenase E1 component: LXD69_15260.
- (S)-3-Methyl-2-oxopentanoic acid + Thiamin diphosphate => 2-Methyl-1-hydroxybutyl-ThPP. (S)-3-Methyl-2-oxopentanoic acid + Thiamin diphosphate <=> 2-Methyl-1-hydroxybutyl-ThPP + CO2 (R07603, EC 1.2.4.4). Catalysed by 2-oxoisovalerate dehydrogenase E1 component: LXD69_15260.
- Enzyme N6-(lipoyl)lysine + 2-Methyl-1-hydroxybutyl-ThPP => [Dihydrolipoyllysine-residue (2-methylpropanoyl)transferase] S-(2-methylbutanoyl)dihydrolipoyllysine + Thiamin diphosphate. 2-Methyl-1-hydroxybutyl-ThPP + Enzyme N6-(lipoyl)lysine <=> [Dihydrolipoyllysine-residue (2-methylpropanoyl)transferase] S-(2-methylbutanoyl)dihydrolipoyllysine + Thiamin diphosphate (R07604, EC 1.2.4.4). Catalysed by 2-oxoisovalerate dehydrogenase E1 component: LXD69_15260.
- 2-Methylacetoacetyl-CoA => Propanoyl-CoA + Acetyl-CoA. Propanoyl-CoA + Acetyl-CoA <=> CoA + 2-Methylacetoacetyl-CoA (R00927, EC 2.3.1.16). Catalysed by acetyl-CoA acyltransferase: LXD69_12905.
- Acetyl-CoA <=> Acetoacetyl-CoA. 2 Acetyl-CoA <=> CoA + Acetoacetyl-CoA (R00238, EC 2.3.1.16, 2.3.1.9). Catalysed by acetyl-CoA C-acetyltransferase: LXD69_15345; acetyl-CoA acyltransferase: LXD69_12905.
- Acetoacetate <=> Acetoacetyl-CoA. Succinyl-CoA + Acetoacetate <=> Succinate + Acetoacetyl-CoA (R00410, EC 2.8.3.5). Catalysed by 3-oxoacid CoA-transferase subunit A: LXD69_06455; 3-oxoacid CoA-transferase subunit B: LXD69_06460.
- L-Valine <=> 3-Methyl-2-oxobutanoic acid. L-Valine + 2-Oxoglutarate <=> 3-Methyl-2-oxobutanoic acid + L-Glutamate (R01214, EC 2.6.1.42). Catalysed by branched-chain amino acid aminotransferase: LXD69_09000, LXD69_09695, LXD69_12830.
- L-Valine <=> 3-Methyl-2-oxobutanoic acid. L-Valine + H2O + NAD+ <=> 3-Methyl-2-oxobutanoic acid + Ammonia + NADH + H+ (R01434, EC 1.4.1.9). Catalysed by leucine dehydrogenase: LXD69_01190.
- L-Isoleucine <=> (S)-3-Methyl-2-oxopentanoic acid. L-Isoleucine + 2-Oxoglutarate <=> (S)-3-Methyl-2-oxopentanoic acid + L-Glutamate (R02199, EC 2.6.1.42). Catalysed by branched-chain amino acid aminotransferase: LXD69_09000, LXD69_09695, LXD69_12830.
